MapMan bin: Nutrient uptake > phosphorus assimilation > phosphate homeostasis
Species: Panicum hallii
Database: MapMan bin assignment (PLAZA 5.0)
Identifier: 25.3.3
Parent bin: Nutrient uptake > phosphorus assimilation
Child terms with annotated genes: Nutrient uptake > phosphorus assimilation > phosphate homeostasis > E2 ubiquitin-conjugating protein (PHO2) (2); Nutrient uptake > phosphorus assimilation > phosphate homeostasis > E3 ubiquitin ligase (NLA) (2)

Nutrient uptake > phosphorus assimilation > phosphate homeostasis > E2 ubiquitin-conjugating protein (PHO2) (2):
- Pahal.3G185300
- Pahal.5G457400

Nutrient uptake > phosphorus assimilation > phosphate homeostasis > E3 ubiquitin ligase (NLA) (2):
Pahal.9G148700, Pahal.2G482300
